UDP-alpha-D-glucuronate biosynthesis in Tepidimonas sediminis

Class: Nucleotide-sugar biosynthesis. Proteins placed by automatic annotation (unreviewed entries).

Sub-pathway: UDP-alpha-D-glucuronate from UDP-alpha-D-glucose
Step 1 of 1: UDP-glucose 6-dehydrogenase (EC 1.1.1.22). Genes: ugd (Tsedi_01356, A0A554WPE4)
  UDP-alpha-D-glucose + 2 NAD(+) + H2O = UDP-alpha-D-glucuronate + 2 NADH + 3 H(+) [RHEA:23596]
